# Heyndrickxia oleronia DSM 9356

Carbohydrate-active enzymes of this genome, by CAZy family (locus or protein name [GenBank protein]).
Taxonomy ID: 38875
Lineage: cellular organisms; Bacteria; Bacillati; Bacillota; Bacilli; Caryophanales; Bacillaceae; Heyndrickxia
Glycoside Hydrolases (GH) in 27 proteins; GlycosylTransferases (GT) in 27 proteins; Polysaccharide Lyases (PL) in 1 proteins; Carbohydrate Esterases (CE) in 10 proteins; Carbohydrate-Binding Modules (CBM) in 13 proteins

GH1
  I5818_05240 [QQZ05861.1]
  I5818_20040 [QQZ03972.1]
  I5818_23030 [QQZ04493.1]
GH2
  I5818_05465 (EbgA) [QQZ05905.1]
GH3
  I5818_04925 (NagZ) [QQZ05807.1]
  I5818_24935 (NagZ) [QQZ07587.1]
GH4
  I5818_13800 [QQZ02854.1]
  I5818_05265 [QQZ05866.1]
  I5818_04880 [QQZ05798.1]
GH13
  I5818_05765 (TreC) [QQZ05963.1]
  I5818_06810 [QQZ06148.1]
  I5818_06815 [QQZ06149.1]
  I5818_19875 [QQZ03941.1]
  I5818_17500 [QQZ03539.1]
GH18
  I5818_12515 [QQZ07146.1]
GH23
  I5818_17285 [QQZ03498.1]
GH63
  I5818_05445 [QQZ05902.1]
GH73
  I5818_05370 [QQZ05887.1]
  I5818_15340 [QQZ03134.1]
GH126
  I5818_03995 [QQZ05660.1]
GH170
  I5818_22185 [QQZ04355.1]
  I5818_24995 [QQZ04833.1]
GHnc
  I5818_12595 [QQZ07162.1]
GT1
  I5818_20140 [QQZ03988.1]
GT2
  I5818_11440 [QQZ06967.1]
  I5818_03490 [QQZ05572.1]
  I5818_17200 [QQZ03484.1]
  I5818_12855 [QQZ07208.1]
  I5818_04015 [QQZ05664.1]
  I5818_03495 [QQZ05573.1]
GT4
  I5818_12845 [QQZ07207.1]
  I5818_10480 (BshA) [QQZ06792.1]
  I5818_17175 [QQZ03480.1]
  I5818_12865 [QQZ07210.1]
GT26
  I5818_14015 [QQZ02893.1]
  I5818_05380 [QQZ05889.1]
GT28
  I5818_21225 [QQZ04180.1]
  I5818_16260 (MurG) [QQZ03305.1]
GT51
  I5818_07965 [QQZ06332.1]
  I5818_17945 [QQZ03621.1]
  I5818_10545 [QQZ07388.1]
  I5818_24695 [QQZ04779.1]
GT119
  I5818_06900 [QQZ06165.1]
  I5818_24275 [QQZ04703.1]
  I5818_16265 (SpovE) [QQZ03306.1]
  I5818_16500 [QQZ03353.1]
  I5818_11970 [QQZ07056.1]
GT122
  I5818_12860 [QQZ07209.1]
GTnc
  I5818_17220 [QQZ03488.1]
  I5818_12810 [QQZ07428.1]
PL9
  I5818_14435 [QQZ02968.1]
CE4
  I5818_18910 [QQZ03792.1]
  I5818_00915 (PdaB) [QQZ05142.1]
  I5818_15565 [QQZ07462.1]
  I5818_01195 [QQZ05181.1]
  I5818_21405 (PdaA) [QQZ04213.1]
  I5818_00885 [QQZ05136.1]
CE9
  I5818_05175 (NagA) [QQZ05851.1]
  I5818_03285 (NagA) [QQZ05533.1]
CE14
  I5818_10475 (Bshb1) [QQZ06791.1]
CEnc
  I5818_14940 [QQZ03057.1]
CBM34+GH13
  I5818_19895 [QQZ03945.1]
CBM50
  I5818_22315 [QQZ04379.1]
  I5818_10180 [QQZ06734.1]
  I5818_08025 [QQZ06342.1]
  I5818_08740 (SafA) [QQZ06470.1]
  I5818_10210 [QQZ06740.1]
  I5818_21820 [QQZ04286.1]
  I5818_08610 (SpoviD) [QQZ06446.1]
CBM50+CBM50+CBM50
  I5818_03320 [QQZ05539.1]
CBM50+CBM50+CBM50+CBM50+CBM50
  I5818_04665 [QQZ05761.1]
CBM50+CBM50+CBM50+GH18
  I5818_09940 [QQZ06688.1]
CBM50+CBM50+GH18
  I5818_00110 [QQZ05019.1]
  I5818_05565 [QQZ05925.1]